Organism: Durio zibethinus
Source: MapMan bin assignment (PLAZA 5.0)

Genes assigned to this bin (3):
- Duzib106G1371
- Duzib114G0490
- Duzib168G0115

MapMan bin: Cell wall organisation > Casparian strip formation > regulatory protein (ESB1)
Identifier: 21.10.2
Parent bin: Cell wall organisation > Casparian strip formation
